One subsystem of phaeogem Chrysoparadoxa australica, a genome-scale metabolic model of Chrysoparadoxa australica: 6 reactions and 34 genes.

reaction | equation | compartment | EC | gene rule | PMID
L-alanine:2-oxoglutarate aminotransferase | 2-oxoglutarate + L-alanine ⇌ L-glutamate + pyruvate | cytosol | - | (C_australica_Contig_296_12_2) or (C_australica_Contig_61_11_2) or (C_australica_Contig_16646_1_1) or (C_australica_Contig_107_1_1) | -
L-Aspartate:2-oxoglutarate aminotransferase | L-aspartate + 2-oxoglutarate ⇌ oxaloacetate + L-glutamate | cytosol | - | (C_australica_Contig_4326_1_1 and C_australica_Contig_12121_1_1) or (C_australica_Contig_51_8_2) or (C_australica_Contig_1168_1_1) or (C_australica_Contig_234_13_4) or (C_australica_Contig_88_22_2) or (C_australica_Contig_10406_1_1 and C_australica_Contig_992_4_1) or (C_australica_Contig_4268_1_1) or (C_australica_Contig_16646_1_1) or (C_australica_Contig_5652_2_1) or (C_australica_Contig_7_51_1 and C_australica_Contig_470_6_1) or (C_australica_Contig_9864_1_1) | -
phosphoenolpyruvate carboxykinase | oxaloacetate + GTP ⇌ CO2 + phosphoenolpyruvate + GDP | cytosol | - | (C_australica_Contig_375_6_3) or (C_australica_Contig_870_2_1) or (C_australica_Contig_2845_1_1) or (C_australica_Contig_10_13_1) or (C_australica_Contig_6340_1_1) | -
ATP:pyruvate O2-phosphotransferase | H+ + phosphoenolpyruvate + ADP → pyruvate + ATP | cytosol | - | (C_australica_Contig_839_1_2) or (C_australica_Contig_722_1_2) or (C_australica_Contig_830_5_1) or (C_australica_Contig_1066_1_1) or (C_australica_Contig_13978_1_1) or (C_australica_Contig_2410_1_1) or (C_australica_Contig_877_8_1) | -
phosphoenolpyruvate carboxykinase | oxaloacetate + ITP ⇌ CO2 + phosphoenolpyruvate + IDP | cytosol | - | (C_australica_Contig_870_2_1) or (C_australica_Contig_375_6_3) or (C_australica_Contig_2845_1_1) or (C_australica_Contig_10_13_1) or (C_australica_Contig_6340_1_1) | -
(S)-malate:NAD+ oxidoreductase | (S)-malate + NAD+ ⇌ oxaloacetate + NADH + H+ | cytosol | - | (C_australica_Contig_791_8_1) or (C_australica_Contig_22_35_1) or (C_australica_Contig_153_13_1) or (C_australica_Contig_329_2_1) or (C_australica_Contig_4247_2_1) | -

Genes: C_australica_Contig_375_6_3, C_australica_Contig_870_2_1, C_australica_Contig_2845_1_1, C_australica_Contig_10_13_1, C_australica_Contig_6340_1_1, C_australica_Contig_296_12_2, C_australica_Contig_61_11_2, C_australica_Contig_16646_1_1, C_australica_Contig_107_1_1, C_australica_Contig_4326_1_1, C_australica_Contig_12121_1_1, C_australica_Contig_51_8_2, C_australica_Contig_1168_1_1, C_australica_Contig_234_13_4, C_australica_Contig_88_22_2, C_australica_Contig_10406_1_1, C_australica_Contig_992_4_1, C_australica_Contig_4268_1_1, C_australica_Contig_5652_2_1, C_australica_Contig_7_51_1, C_australica_Contig_470_6_1, C_australica_Contig_9864_1_1, C_australica_Contig_791_8_1, C_australica_Contig_22_35_1, C_australica_Contig_153_13_1, C_australica_Contig_329_2_1, C_australica_Contig_4247_2_1, C_australica_Contig_839_1_2, C_australica_Contig_722_1_2, C_australica_Contig_830_5_1, C_australica_Contig_1066_1_1, C_australica_Contig_13978_1_1, C_australica_Contig_2410_1_1, C_australica_Contig_877_8_1

Subsystem: anaerobic energy metabolism (invertebrates, cytosol)